Organism: Solanum tuberosum
Source: PlantRegMap
Method: promoter scan with the factor's binding motif, no further support

Genes with the motif in their promoter (247):
PGSC0003DMG400031737, PGSC0003DMG400001157, PGSC0003DMG400027092, PGSC0003DMG400028071, PGSC0003DMG400017775, PGSC0003DMG400028955, PGSC0003DMG401002635, PGSC0003DMG400031290, PGSC0003DMG400015723, PGSC0003DMG400012297, PGSC0003DMG400029478, PGSC0003DMG400042598, PGSC0003DMG400029718, PGSC0003DMG400011981, PGSC0003DMG400030636, PGSC0003DMG400002951, PGSC0003DMG400009180, PGSC0003DMG400046851, PGSC0003DMG400000595, PGSC0003DMG400016977, PGSC0003DMG400040252, PGSC0003DMG400001558, PGSC0003DMG400007307, PGSC0003DMG400014800, PGSC0003DMG400037036,
PGSC0003DMG400000985, PGSC0003DMG400012550, PGSC0003DMG400016152, PGSC0003DMG400041176, PGSC0003DMG400020686, PGSC0003DMG400016373, PGSC0003DMG400038540, PGSC0003DMG400037659, PGSC0003DMG401017464, PGSC0003DMG400008628, PGSC0003DMG400023430, PGSC0003DMG400042478, PGSC0003DMG400017867, PGSC0003DMG400017151, PGSC0003DMG400004711, PGSC0003DMG400035320, PGSC0003DMG400012407, PGSC0003DMG400002143, PGSC0003DMG400028711, PGSC0003DMG400006097, PGSC0003DMG400043703, PGSC0003DMG400007061, PGSC0003DMG400042240, PGSC0003DMG400002132, PGSC0003DMG400017873,
PGSC0003DMG400017507, PGSC0003DMG400046016, PGSC0003DMG400008131, PGSC0003DMG400006210, PGSC0003DMG400003908, PGSC0003DMG400000883, PGSC0003DMG400035672, PGSC0003DMG400017312, PGSC0003DMG400008677, PGSC0003DMG400041527, PGSC0003DMG400017769, PGSC0003DMG400035760, PGSC0003DMG400014440, PGSC0003DMG400021337, PGSC0003DMG400004759, PGSC0003DMG400038045, PGSC0003DMG400004743, PGSC0003DMG401029763, PGSC0003DMG400026347, PGSC0003DMG400031345, PGSC0003DMG400041732, PGSC0003DMG400017964, PGSC0003DMG400001541, PGSC0003DMG400014822, PGSC0003DMG400024636,
PGSC0003DMG400002493, PGSC0003DMG400038414, PGSC0003DMG400024771, PGSC0003DMG400015352, PGSC0003DMG400029404, PGSC0003DMG400045932, PGSC0003DMG403002803, PGSC0003DMG400008555, PGSC0003DMG400017979, PGSC0003DMG402012435, PGSC0003DMG400024175, PGSC0003DMG400035482, PGSC0003DMG400043558, PGSC0003DMG400003181, PGSC0003DMG400027633, PGSC0003DMG400006938, PGSC0003DMG400000677, PGSC0003DMG400039006, PGSC0003DMG400024485, PGSC0003DMG400003909, PGSC0003DMG402008678, PGSC0003DMG400002894, PGSC0003DMG400018930, PGSC0003DMG400031206, PGSC0003DMG400041755,
PGSC0003DMG400026003, PGSC0003DMG400011510, PGSC0003DMG400034862, PGSC0003DMG402030227, PGSC0003DMG400029829, PGSC0003DMG400036883, PGSC0003DMG400002677, PGSC0003DMG400039786, SS16, PGSC0003DMG400036831, PGSC0003DMG400036978, PGSC0003DMG400038335, PGSC0003DMG400042495, PGSC0003DMG400029954, PGSC0003DMG400006765, PGSC0003DMG400041588, PGSC0003DMG400045869, PGSC0003DMG400045870, PGSC0003DMG400017162, PGSC0003DMG400003896, PGSC0003DMG401027676, PGSC0003DMG400011694, PGSC0003DMG400034653, PGSC0003DMG400040785, PGSC0003DMG400030985,
PGSC0003DMG400009886, PGSC0003DMG400015872, PGSC0003DMG400035191, PGSC0003DMG400018616, PGSC0003DMG400008405, PGSC0003DMG400006029, PGSC0003DMG400039398, PGSC0003DMG400022678, PGSC0003DMG400024655, PGSC0003DMG400021469, PGSC0003DMG400025411, PGSC0003DMG400038237, PGSC0003DMG400047182, PGSC0003DMG400018545, PGSC0003DMG400032163, PGSC0003DMG400040286, PGSC0003DMG400039590, PGSC0003DMG402011656, PGSC0003DMG401019811, PGSC0003DMG400018779, PGSC0003DMG400018179, PGSC0003DMG400009884, PGSC0003DMG400032101, PGSC0003DMG400037606, PGSC0003DMG400043681,
PGSC0003DMG400044804, PGSC0003DMG400011790, PGSC0003DMG400033878, PGSC0003DMG400014212, PGSC0003DMG402027676, PGSC0003DMG400046330, PGSC0003DMG400001105, PGSC0003DMG400027797, PGSC0003DMG400042816, PGSC0003DMG400019552, PGSC0003DMG400022726, PGSC0003DMG400029886, PGSC0003DMG400038493, PGSC0003DMG400000376, PGSC0003DMG400029643, PGSC0003DMG400024908, PGSC0003DMG402026018, PGSC0003DMG400003168, PGSC0003DMG402020303, PGSC0003DMG400043032, PGSC0003DMG402008471, PGSC0003DMG400030698, PGSC0003DMG400035129, PGSC0003DMG400016735, PGSC0003DMG400003332,
PGSC0003DMG402027248, PGSC0003DMG400030444, PGSC0003DMG400007729, PGSC0003DMG400043292, PGSC0003DMG400020626, PGSC0003DMG400024214, PGSC0003DMG400000578, PGSC0003DMG400007945, PGSC0003DMG402000668, PGSC0003DMG400042441, PGSC0003DMG400029967, PGSC0003DMG400043928, PGSC0003DMG400037640, PGSC0003DMG400008934, PGSC0003DMG400012453, PGSC0003DMG400023503, PGSC0003DMG400019372, PGSC0003DMG400009699, PGSC0003DMG400042334, PGSC0003DMG400016439, PGSC0003DMG402014344, PGSC0003DMG400020119, PGSC0003DMG402024048, PGSC0003DMG400021418, PGSC0003DMG401019086,
PGSC0003DMG400041553, PGSC0003DMG400011310, PGSC0003DMG400040875, PGSC0003DMG400026643, PGSC0003DMG400035890, PGSC0003DMG402024222, PGSC0003DMG400018184, PGSC0003DMG400017947, PGSC0003DMG400006285, PGSC0003DMG400016018, PGSC0003DMG400040908, PGSC0003DMG400039194, PGSC0003DMG400008360, PGSC0003DMG400028312, PGSC0003DMG400009995, PGSC0003DMG400012822, PGSC0003DMG400038461, PGSC0003DMG400022403, PGSC0003DMG400023892, PGSC0003DMG400031526, PGSC0003DMG400018611, PGSC0003DMG400018907, PGSC0003DMG400038833, PGSC0003DMG400032205, PGSC0003DMG402019374,
PGSC0003DMG400038930, PGSC0003DMG400000761, PGSC0003DMG400031230, PGSC0003DMG400010025, PGSC0003DMG400038489, PGSC0003DMG401024048, PGSC0003DMG401020138, PGSC0003DMG400026180, PGSC0003DMG400022370, PGSC0003DMG400040176, PGSC0003DMG400044191, PGSC0003DMG400023584, PGSC0003DMG400025284, PGSC0003DMG400016788, PGSC0003DMG400023004, PGSC0003DMG400009053, PGSC0003DMG400025913, PGSC0003DMG400018246, PGSC0003DMG400003965, PGSC0003DMG400005948, PGSC0003DMG402004120, PGSC0003DMG400012112

Regulon: PGSC0003DMG400021423 targets
